Aminoacyl-tRNA biosynthesis - Novosphingobium rhizosphaerae
KEGG pathway nrz00970
Organism: Novosphingobium rhizosphaerae (Prokaryotes > Bacteria > Alphaproteobacteria > Novosphingobium)
Derived from the reference map by orthology, which does not show that the pathway is active here.
Only part of this genome's gene assignments is listed here.
Class: Genetic Information Processing > Translation

Reactions:
- L-Arginine => L-Arginyl-tRNA(Arg). ATP + L-Arginine + tRNA(Arg) <=> AMP + Diphosphate + L-Arginyl-tRNA(Arg) (R03646, EC 6.1.1.19). Catalysed by arginyl-tRNA synthetase: argS (R9J51_19475).
- L-Asparaginyl-tRNA(Asn) => L-Aspartyl-tRNA(Asn). L-Asparaginyl-tRNA(Asn) + L-Glutamate + Orthophosphate + ADP <=> L-Aspartyl-tRNA(Asn) + L-Glutamine + ATP + H2O (R04212, EC 6.3.5.6). Catalysed by aspartyl-tRNA(Asn)/glutamyl-tRNA(Gln) amidotransferase subunit B: gatB (R9J51_19495); aspartyl-tRNA(Asn)/glutamyl-tRNA(Gln) amidotransferase subunit C: gatC (R9J51_19505).
- Glutaminyl-tRNA => L-Glutamyl-tRNA(Gln). Glutaminyl-tRNA + L-Glutamate + Orthophosphate + ADP <=> L-Glutamyl-tRNA(Gln) + L-Glutamine + ATP + H2O (R03905, EC 6.3.5.7). Catalysed by aspartyl-tRNA(Asn)/glutamyl-tRNA(Gln) amidotransferase subunit B: gatB; aspartyl-tRNA(Asn)/glutamyl-tRNA(Gln) amidotransferase subunit C: gatC.
- L-Phenylalanine => L-Phenylalanyl-tRNA(Phe). ATP + L-Phenylalanine + tRNA(Phe) <=> AMP + Diphosphate + L-Phenylalanyl-tRNA(Phe) (R03660, EC 6.1.1.20). Catalysed by phenylalanyl-tRNA synthetase beta chain: pheT (R9J51_04430).
- L-Proline => L-Prolyl-tRNA(Pro). ATP + L-Proline + tRNA(Pro) <=> AMP + Diphosphate + L-Prolyl-tRNA(Pro) (R03661, EC 6.1.1.15). Catalysed by prolyl-tRNA synthetase: proS (R9J51_12480).
- L-Serine => L-Seryl-tRNA(Ser). ATP + L-Serine + tRNA(Ser) <=> AMP + Diphosphate + L-Seryl-tRNA(Ser) (R03662, EC 6.1.1.11). Catalysed by seryl-tRNA synthetase: serS (R9J51_05645).
- L-Tryptophan => L-Tryptophanyl-tRNA(Trp). ATP + L-Tryptophan + tRNA(Trp) <=> AMP + Diphosphate + L-Tryptophanyl-tRNA(Trp) (R03664, EC 6.1.1.2). Catalysed by tryptophanyl-tRNA synthetase: trpS (R9J51_02310).
- L-Aspartate => L-Aspartyl-tRNA(Asp). tRNA(Asp) + L-Aspartate + ATP <=> L-Aspartyl-tRNA(Asp) + Diphosphate + AMP (R05577, EC 6.1.1.12). Catalysed by aspartyl-tRNA synthetase: aspS (R9J51_18830).
- L-Glutamate => L-Glutamyl-tRNA(Glu). tRNA(Glu) + L-Glutamate + ATP <=> L-Glutamyl-tRNA(Glu) + Diphosphate + AMP (R05578, EC 6.1.1.17). Catalysed by glutamyl-tRNA synthetase: gltX (R9J51_02900), gltX (R9J51_11985).
- L-Serine => L-Seryl-tRNA(Sec). ATP + L-Serine + tRNA(Sec) <=> AMP + Diphosphate + L-Seryl-tRNA(Sec) (R08218, EC 6.1.1.11). Catalysed by seryl-tRNA synthetase: serS.

Other genes on the map:
- R9J51_17525: tRNA-Asn [K14220]
- R9J51_12355: tRNA-Asp [K14221]
